Chromatin organisation > post-translational histone modification > histone lysine methylation > class-II histone methyltransferase (ASH)
Avicennia marina, MapMan bin assignment (PLAZA 5.0)

Identifier: 12.3.3.3
Parent bin: Chromatin organisation > post-translational histone modification > histone lysine methylation

Genes assigned to this bin (7):
- MSTRG.1411
- MSTRG.17555
- MSTRG.22010
- MSTRG.22700
- MSTRG.25357
- MSTRG.25402
- MSTRG.6167
